Organism: Zalophus californianus. Proteins placed by automatic annotation (unreviewed entries).

Member: deoxyhypusine monooxygenase (EC 1.14.99.29). Genes: DOHH (A0A6J2CHP2)
  [eIF5A protein]-deoxyhypusine + AH2 + O2 = [eIF5A protein]-hypusine + A + H2O [RHEA:14101]

Pathway: eIF5A hypusination (protein modification) in Zalophus californianus.
